Organism: Ustilago trichophora. Proteins placed by automatic annotation (unreviewed entries).

Sub-pathway: CDP-diacylglycerol from sn-glycerol 3-phosphate
Step 3 of 3: phosphatidate cytidylyltransferase (EC 2.7.7.41). Genes: UTRI_02747_B (A0A5C3E412), UTRI_02747 (A0A5C3EPZ5)
  a 1,2-diacyl-sn-glycero-3-phosphate + CTP + H(+) = a CDP-1,2-diacyl-sn-glycerol + diphosphate [RHEA:16229]

Not placed at a step:
Other members. Genes: UTRI_05838_B (A0A5C3EL43), UTRI_05838 (A0A5C3EL75)

Pathway: CDP-diacylglycerol biosynthesis (phospholipid metabolism) in Ustilago trichophora.
